Dorso-ventral axis formation - Neodiprion fabricii
KEGG pathway nfb04320
Organism: Neodiprion fabricii (Eukaryotes > Animals > Insects > Hymenoptera)
Genes are placed on KEGG's reference pathway by orthology. The organism may not use every step.
Class: Organismal Systems > Development and regeneration

[Interactions and regulation (reference wiring, genes placed by orthology)]
* Egfr activates drk.
* Sos binds drk.
* Ras85D binds drk.
* Ras85D activates Raf.
* Raf phosphorylates Dsor1.
* Dsor1 phosphorylates rl.
* rl inhibits aop.

[Genes]
* Egfr (124176331): epidermal growth factor receptor isoform X1 [K04361; EC 2.7.10.1]
* drk (124186467): growth factor receptor-bound protein 2 isoform X1 [K04364]
* Sos (124181375): protein son of sevenless isoform X1 [K03099]
* Ras85D (124184603): ras-like protein 1 [K07827]
* Raf (124178155): raf homolog serine/threonine-protein kinase Raf-like [K04365; EC 2.7.11.1]
* Dsor1 (124180753): dual specificity mitogen-activated protein kinase kinase dSOR1 [K04368; EC 2.7.12.2]
* rl (124178761): mitogen-activated protein kinase 1 isoform X1 [K04371; EC 2.7.11.24]
* aop (124185219): ets DNA-binding protein pokkuri [K03211]
* br (124176902): broad-complex core protein isoform X1 [K02174]
* N (124175120): neurogenic locus Notch protein isoform X1 [K02599]
* egh (124185193): beta-1,4-mannosyltransferase egh [K02359; EC 2.4.1.-]
* orb2 (124184874): cytoplasmic polyadenylation element-binding protein 2 [K02602]
* 124180323: piwi-like protein Siwi isoform X1 [K02156]
* AGO3 (124188172): piwi-like protein Ago3 isoform X1 [K02156]
* sqd (124178643): RNA-binding protein squid isoform X1 [K03102]
* 124183265: RNA-binding protein squid-like [K03102]
* 124175082: CUGBP Elav-like family member 2 isoform X1 [K02177]
* spir (124182954): protein spire isoform X1 [K02098]
